Gut microbiome atlas model msp_1273: Amino sugar and nucleotide sugar metabolism
Organism: unclassified Bacteroidales (metagenomic species pangenome msp_1273)
12 reactions.
The model file names no subsystems; reactions are grouped by the subsystem or pathway that their identifiers have in BiGG, VMH, KEGG or MetaCyc, so a group may be only a fragment of its pathway.

1. Hexosaminidase (rxn00016), EC 3.2.1.52
   H2O + Chitobiose → 2 N-Acetyl-D-glucosamine  (cytosol)

2. N-Acyl-D-glucosamine 2-epimerase (rxn00897), EC 5.1.3.8
   N-Acetyl-D-glucosamine ⇌ N-Acetyl-D-mannosamine  (cytosol)

3. D-Glucosamine 1-phosphate 1,6-phosphomutase (rxn01485), EC 5.4.2.10, 5.4.2.2
   D-Glucosamine1-phosphate ⇌ D-Glucosamine phosphate  (cytosol)

4. D-Glucosamine-6-phosphate ketol-isomerase(deaminating) (rxn00552), EC 3.5.99.6
   H2O + D-Glucosamine phosphate ⇌ NH3 + D-fructose-6-phosphate  (cytosol)

5. Acetyl-CoA:D-glucosamine-1-phosphate N-acetyltransferase (rxn03638), EC 2.3.1.157, 2.3.1.4
   Acetyl-CoA + D-Glucosamine1-phosphate → CoA + H+ + N-Acetyl-D-glucosamine1-phosphate  (cytosol)

6. UTP:N-acetyl-alpha-D-glucosamine-1-phosphate uridylyltransferase (rxn00293), EC 2.7.7.23
   UTP + N-Acetyl-D-glucosamine1-phosphate ⇌ PPi + UDP-N-acetylglucosamine  (cytosol)

7. Phosphoenolpyruvate:UDP-N-acetyl-D-glucosamine (rxn00461), EC 2.5.1.7
   UDP-N-acetylglucosamine + Phosphoenolpyruvate ⇌ Phosphate + H+ + UDP-N-acetylglucosamine enolpyruvate  (cytosol)

8. UDP-N-acetylmuramate:NADP+ oxidoreductase (rxn02284), EC 1.1.1.158
   NADH + H+ + UDP-N-acetylglucosamine enolpyruvate → NAD + UDP-MurNAc  (cytosol)

9. UDP-N-acetylmuramate:NADP+ oxidoreductase (rxn02285), EC 1.1.1.158
   NADPH + H+ + UDP-N-acetylglucosamine enolpyruvate → NADP + UDP-MurNAc  (cytosol)

10. rxn07476, EC 2.7.8.-
   Undecaprenylphosphate + UDP-L-Ara4FN ⇌ UDP + Undecaprenyl phosphate alpha-L-Ara4FN  (cytosol)

11. N-acetylmuramate 6-phosphate hydrolase (rxn08044), EC 4.2.1.126
   H2O + MurNAc 6-phosphate → D-Lactate + N-Acetyl-D-glucosamine 6-phosphate  (cytosol)

12. N-Acetyl-D-glucosamine-6-phosphate amidohydrolase (rxn01484), EC 3.5.1.25
   H2O + N-Acetyl-D-glucosamine 6-phosphate → Acetate + D-Glucosamine phosphate  (cytosol)